violdelphin biosynthesis

Organism: Fragaria vesca subsp. Vesca
Source: Fvesca_vescaCyc enzyme list, placed on PMN pathways by enzyme name (computationally predicted pathway/genome database)

Reactions in order:
1. UDP-β-L-rhamnose + delphinidin-3-O-β-D-glucoside => delphinidin 3-rutinoside + UDP + H+ (EC 2.4.1.-; RXN-15350)
   no enzyme is linked to this step in the database
2. delphinidin 3-rutinoside + 1-O-4-hydroxybenzoyl-β-D-glucose => delphinidin 3-O-rutinoside-7-O-glucoside + 4-hydroxybenzoate (EC 2.4.1.-; RXN-15351)
   no enzyme is linked to this step in the database
3. delphinidin 3-O-rutinoside-7-O-glucoside + 1-O-4-hydroxybenzoyl-β-D-glucose => delphinidin 3-O-rutinoside-7-O-(6-O-(p-hydroxybenzoyl)-glucoside) + D-glucopyranose (EC 2.3.1.-; RXN-15352)
   enzyme: delphinidin3-rutinoside 7-glucoside acyltransferase, encoded by FvH4_4g06480, FvH4_4g06510, FvH4_4g07930, FvH4_1g17970, FvH4_2g03522, FvH4_2g03523, FvH4_2g03550, FvH4_2g03560, FvH4_2g03570, FvH4_2g08900
4. delphinidin 3-O-rutinoside-7-O-(6-O-(p-hydroxybenzoyl)-glucoside) + 1-O-4-hydroxybenzoyl-β-D-glucose => delphinidin 3-O-rutinoside-7-O-(6-O-(4-O-(glucosyl)-oxybenzoyl)-glucoside) + 4-hydroxybenzoate + H+ (EC 2.4.1.-; RXN-15353)
   no enzyme is linked to this step in the database
5. delphinidin 3-O-rutinoside-7-O-(6-O-(4-O-(glucosyl)-oxybenzoyl)-glucoside) + 1-O-4-hydroxybenzoyl-β-D-glucose => violdelphin + D-glucopyranose (EC 2.3.1.-; RXN-15354)
   enzyme: delphinidin 3-O-rutinoside-7-O-(6-O-(4-O-(glucosyl)-oxybenzoyl)-glucoside acyltransferase, encoded by FvH4_4g06480, FvH4_4g06510, FvH4_4g07930, FvH4_1g17970, FvH4_2g03522, FvH4_2g03523, FvH4_2g03550, FvH4_2g03560, FvH4_2g03570, FvH4_2g08900

Genes (10): FvH4_4g06480, FvH4_4g06510, FvH4_4g07930, FvH4_1g17970, FvH4_2g03522, FvH4_2g03523, FvH4_2g03550, FvH4_2g03560, FvH4_2g03570, FvH4_2g08900

Identifier: PWY-7458
Pathway class: Anthocyanin Biosynthesis
Linked pathways: delphinidin-3-O-β-D-glucoside -> anthocyanin biosynthesis (delphinidin 3-O-glucoside)
Expected taxonomic range: Magnoliopsida
Expected taxonomic range: Magnoliopsida
References: PMID 19554240, 7763601, 17174991, 12353624, 20971893, 22673029, 24179131

Summary (from the reference record of this pathway):
The occurrence of 7-polyacylated anthocyanins as the main pigments inducing blue color(s) in flowers has been reported from various plant families [PMID 19554240]. Many of them are delphinidin derivatives which have been found in the Campanulaceae family, for instance violdelphin (this pathway) [PMID 7763601], campanin [PMID 7763601] and platyconin but also in the Asteracea family where cinerarin dominates and the Goodeniaceae family with Leschenaultia blue anthocyanin 1 as the principal blue flower pigment [PMID 17174991]. The formation and color depth of the blue hues depend on the developmental stage of the sepals during anthesis [PMID 12353624] or the genetic constitution of the plants which in turn reflects the activation and specificities of the involved enzymes. The formation of delphinidin 3-O-rutinoside from delphinidin-3-O-β-D-glucoside is considered the first committed step in the violdelphin biosynthesis followed by the crucial step of the 7-O-glucosylation of the delphinidin 3-rutinoside to yield delphinidin 3-O-rutinoside-7-O-glucoside [PMID 20971893, 22673029]. The anthocyanin 3,7-diglucosides are also the initial point for the biosynthesis of pigments other than delphinidin derivatives (see cyanidin 3,7-diglucoside polyacylation biosynthesis). The noteworthiness of this pathway is the utilization of one acyl-glucose donor, i.e. 1-O-4-hydroxybenzoyl-β-D-glucose by both glucosyltransferases and acetyltransferases which further furnish the delphinidin 7-O-side chain. The donor provides both glucosyl- and p-hydroxybenzoyl groups and in doing so serves as a zwitter donor in the violdelphin biosynthesis [PMID 24179131]. The two acylation steps in the pathway, i.e. the conversion of delphinidin 3-O-rutinoside-7-O-glucoside to delphinidin 3-O-rutinoside-7-O-(6-O-(p-hydroxybenzoyl)-glucoside) and delphinidin 3-O-rutinoside-7-O-(6-O-(4-O-(glucosyl)-oxybenzoyl)-glucoside) to violdelphin have been demonstrated in crude extracts from sepals of Delphinium grandiflorum. Although the cDNA (SCPL2) for the acyl-glucose dependent anthocyanin glucoside(s) acyltransferase was obtained the expression in an recombinant organism failed but its molecular function could be confirmed in vivo in white Delphinium varieties where the gene was absent [PMID 24179131]. Two cDNA's encoding for the acyl-glucose dependent anthocyanin 7-O-(6-O-(p-hydroxybenzoyl)-glucoside) glucosyltransferase catalyzing the conversion of delphinidin 3-O-rutinoside-7-O-(6-O-(p-hydroxybenzoyl)-glucoside) to delphinidin 3-O-rutinoside-7-O-(6-O-(4-O-(glucosyl)-oxybenzoyl)-glucoside) were also isolated, expressed in E. coli and biochemically identified. Both, glucosyltransferase and acyltransferase were localized to the vacuole which coincides with the localization of violdelphin [PMID 24179131] and the occurrence of other enzymes of the pathway [PMID 20971893, 22673029].
